Organism: Zasmidium cellare ATCC 36951. Proteins placed by automatic annotation (unreviewed entries).

Other members. Genes: M409DRAFT_68570 (A0A6A6CC73), M409DRAFT_67183 (A0A6A6CF90)

Pathway: glycerol degradation via glycerol kinase pathway (polyol metabolism) in Zasmidium cellare ATCC 36951.
